Fatty acid biosynthesis in Microbacterium kyungheense

Class: Lipid metabolism. Proteins placed by automatic annotation (unreviewed entries).

Member: beta-ketoacyl-[acyl-carrier-protein] synthase III (EC 2.3.1.180). Genes: fabH (FB391_2277, A0A543F362)
  malonyl-[ACP] + acetyl-CoA + H(+) = 3-oxobutanoyl-[ACP] + CO2 + CoA [RHEA:12080]
Member: beta-ketoacyl-[acyl-carrier-protein] synthase I (EC 2.3.1.41); beta-ketoacyl-[acyl-carrier-protein] synthase II (EC 2.3.1.179). Genes: FB391_2275 (A0A543F323)
  a fatty acyl-[ACP] + malonyl-[ACP] + H(+) = a 3-oxoacyl-[ACP] + holo-[ACP] + CO2 [RHEA:22836]
  (9Z)-hexadecenoyl-[ACP] + malonyl-[ACP] + H(+) = 3-oxo-(11Z)-octadecenoyl-[ACP] + holo-[ACP] + CO2 [RHEA:55040]
Other members. Genes: acpP (FB391_2276, A0A543F315)
